Pathway: Styrene degradation - Ensifer aridi
KEGG pathway eaw00643
Organism: Ensifer aridi (Prokaryotes > Bacteria > Alphaproteobacteria > Ensifer)
Genes are placed on KEGG's reference pathway by orthology. The organism may not use every step.
Only part of this genome's gene assignments is listed here.
Class: Metabolism > Xenobiotics biodegradation and metabolism

## Reactions
Homogentisate => 4-Maleylacetoacetate. Homogentisate + Oxygen <=> 4-Maleylacetoacetate (R02519, EC 1.13.11.5). Catalysed by homogentisate 1,2-dioxygenase: hmgA (ACEP9W_16135).
4-Maleylacetoacetate <=> 4-Fumarylacetoacetate (R03181, EC 5.2.1.2). Catalysed by maleylacetoacetate isomerase: maiA (ACEP9W_16150).
Acrylic acid => Propenoyl-CoA. Acetyl-CoA + Acrylic acid <=> Acetate + Propenoyl-CoA (R05509, EC 2.8.3.12). Catalysed by glutaconate CoA-transferase, subunit A: ACEP9W_26575.
Acrylonitrile => Acrylamide. Acrylamide <=> Acrylonitrile + H2O (R05379, EC 4.2.1.84). Catalysed by nitrile hydratase subunit alpha: nthA (ACEP9W_02805); nitrile hydratase subunit beta: nthB (ACEP9W_02810).
Acrylamide => Acrylic acid. Acrylic acid + Ammonia <=> Acrylamide + H2O (R05551, EC 3.5.1.4). Catalysed by amidase: ACEP9W_25525.
3-Vinylcatechol => 2-Hydroxy-6-oxoocta-2,4,7-trienoate. 3-Vinylcatechol + Oxygen <=> 2-Hydroxy-6-oxoocta-2,4,7-trienoate (R05404, EC 1.13.11.2). Catalysed by catechol 2,3-dioxygenase: ACEP9W_08995.
Phenylacetonitrile => 2-Phenylacetamide. Phenylacetonitrile + H2O <=> 2-Phenylacetamide (R07854, EC 4.2.1.84). Catalysed by nitrile hydratase subunit alpha: nthA; nitrile hydratase subunit beta: nthB.
2-Phenylacetamide => Phenylacetic acid. 2-Phenylacetamide + H2O <=> Phenylacetic acid + Ammonia (R02540, EC 3.5.1.4). Catalysed by amidase: ACEP9W_25525.
